# Multi-process regulation > circadian clock system > evening element regulation > Evening Complex (EC)

Organism: Ceratophyllum demersum
Source: MapMan bin assignment (PLAZA 5.0)

Multi-process regulation > circadian clock system > evening element regulation > Evening Complex (EC) > component LUX (3):
CDE02G4552, CDE04G1944, CDE09G0055

Multi-process regulation > circadian clock system > evening element regulation > Evening Complex (EC) > component ELF3 (4):
CDE02G4466 CDE04G2418 CDE05G0620 CDE05G2141

Multi-process regulation > circadian clock system > evening element regulation > Evening Complex (EC) > component ELF4 (1):
CDE07G0202

Identifier: 27.1.6.3
Parent bin: Multi-process regulation > circadian clock system > evening element regulation
Child terms with annotated genes: Multi-process regulation > circadian clock system > evening element regulation > Evening Complex (EC) > component LUX (3); Multi-process regulation > circadian clock system > evening element regulation > Evening Complex (EC) > component ELF3 (4); Multi-process regulation > circadian clock system > evening element regulation > Evening Complex (EC) > component ELF4 (1)
